# Biosynthesis of unsaturated fatty acids - Rubrivivax gelatinosus
KEGG pathway rge01040
Organism: Rubrivivax gelatinosus (Prokaryotes > Bacteria > Betaproteobacteria > Rubrivivax)
Projected from a reference pathway through KEGG orthologs, so not all of it need apply to this organism.
Class: Metabolism > Lipid metabolism

[Reactions]
Palmitoyl-CoA => Hexadecanoic acid. Palmitoyl-CoA + H2O <=> CoA + Hexadecanoic acid (R01274, EC 3.1.2.2, 3.1.2.-). Catalysed by acyl-CoA thioesterase I: RGE_24150; acyl-CoA thioesterase: RGE_09280.
Stearoyl-CoA => Oleoyl-CoA. Stearoyl-CoA + 2 Ferrocytochrome b5 + Oxygen + 2 H+ <=> Oleoyl-CoA + 2 Ferricytochrome b5 + 2 H2O (R02222, EC 1.14.19.1). Catalysed by stearoyl-CoA desaturase (Delta-9 desaturase): RGE_34180.
Palmitoyl-CoA => Palmitoleoyl-CoA. Palmitoyl-CoA + 2 Ferrocytochrome b5 + Oxygen + 2 H+ <=> Palmitoleoyl-CoA + 2 Ferricytochrome b5 + 2 H2O (R12173, EC 1.14.19.1). Catalysed by stearoyl-CoA desaturase (Delta-9 desaturase): RGE_34180.
